# Purine metabolism - Alteromonas ulvae
KEGG pathway auv00230
Organism: Alteromonas ulvae (Prokaryotes > Bacteria > other Gammaproteobacteria > Alteromonas)
Derived from the reference map by orthology, which does not show that the pathway is active here.
Only part of this genome's gene assignments is listed here.
Class: Metabolism > Nucleotide metabolism

[De novo purine biosynthesis, PRPP + glutamine => IMP (module M00048, complete in this genome)]
1. 5-Phospho-alpha-D-ribose 1-diphosphate + L-Glutamine => 5-Phosphoribosylamine. 5-Phosphoribosylamine + Diphosphate + L-Glutamate <=> L-Glutamine + 5-Phospho-alpha-D-ribose 1-diphosphate + H2O (R01072, EC 2.4.2.14). Catalysed by amidophosphoribosyltransferase: purF (ACOJR9_12130).
2. 5-Phosphoribosylamine => 5'-Phosphoribosylglycinamide. ATP + 5-Phosphoribosylamine + Glycine <=> ADP + Orthophosphate + 5'-Phosphoribosylglycinamide (R04144, EC 6.3.4.13). Catalysed by phosphoribosylamine---glycine ligase: purD (ACOJR9_18145).
3. 5'-Phosphoribosylglycinamide => 5'-Phosphoribosyl-N-formylglycinamide. 10-Formyltetrahydrofolate + 5'-Phosphoribosylglycinamide <=> Tetrahydrofolate + 5'-Phosphoribosyl-N-formylglycinamide (R04325, EC 2.1.2.2). Catalysed by phosphoribosylglycinamide formyltransferase 1: purN (ACOJR9_10345).
4. 5'-Phosphoribosyl-N-formylglycinamide => 2-(Formamido)-N1-(5'-phosphoribosyl)acetamidine. ATP + 5'-Phosphoribosyl-N-formylglycinamide + L-Glutamine + H2O <=> ADP + Orthophosphate + 2-(Formamido)-N1-(5'-phosphoribosyl)acetamidine + L-Glutamate (R04463, EC 6.3.5.3). Catalysed by phosphoribosylformylglycinamidine synthase: purL (ACOJR9_04900).
5. 2-(Formamido)-N1-(5'-phosphoribosyl)acetamidine => Aminoimidazole ribotide. ATP + 2-(Formamido)-N1-(5'-phosphoribosyl)acetamidine <=> ADP + Orthophosphate + Aminoimidazole ribotide (R04208, EC 6.3.3.1). Catalysed by phosphoribosylformylglycinamidine cyclo-ligase: purM (ACOJR9_10340).
6. Aminoimidazole ribotide => 5-Carboxyamino-1-(5-phospho-D-ribosyl)imidazole. ATP + Aminoimidazole ribotide + HCO3- <=> ADP + Orthophosphate + 5-Carboxyamino-1-(5-phospho-D-ribosyl)imidazole (R07404, EC 6.3.4.18). Catalysed by 5-(carboxyamino)imidazole ribonucleotide synthase: ACOJR9_02345.
7. 5-Carboxyamino-1-(5-phospho-D-ribosyl)imidazole <=> 1-(5-Phospho-D-ribosyl)-5-amino-4-imidazolecarboxylate (R07405, EC 5.4.99.18). Catalysed by 5-(carboxyamino)imidazole ribonucleotide mutase: purE (ACOJR9_02340).
8. 1-(5-Phospho-D-ribosyl)-5-amino-4-imidazolecarboxylate <=> 1-(5'-Phosphoribosyl)-5-amino-4-(N-succinocarboxamide)-imidazole. ATP + 1-(5-Phospho-D-ribosyl)-5-amino-4-imidazolecarboxylate + L-Aspartate <=> ADP + Orthophosphate + 1-(5'-Phosphoribosyl)-5-amino-4-(N-succinocarboxamide)-imidazole (R04591, EC 6.3.2.6). Catalysed by phosphoribosylaminoimidazole-succinocarboxamide synthase: purC (ACOJR9_10275).
9. 1-(5'-Phosphoribosyl)-5-amino-4-(N-succinocarboxamide)-imidazole <=> 1-(5'-Phosphoribosyl)-5-amino-4-imidazolecarboxamide. 1-(5'-Phosphoribosyl)-5-amino-4-(N-succinocarboxamide)-imidazole <=> Fumarate + 1-(5'-Phosphoribosyl)-5-amino-4-imidazolecarboxamide (R04559, EC 4.3.2.2). Catalysed by adenylosuccinate lyase: purB (ACOJR9_10755).
10. 1-(5'-Phosphoribosyl)-5-amino-4-imidazolecarboxamide => 1-(5'-Phosphoribosyl)-5-formamido-4-imidazolecarboxamide. 10-Formyltetrahydrofolate + 1-(5'-Phosphoribosyl)-5-amino-4-imidazolecarboxamide <=> Tetrahydrofolate + 1-(5'-Phosphoribosyl)-5-formamido-4-imidazolecarboxamide (R04560, EC 2.1.2.3). Catalysed by phosphoribosylaminoimidazolecarboxamide formyltransferase / IMP cyclohydrolase: purH (ACOJR9_18135).
11. 1-(5'-Phosphoribosyl)-5-formamido-4-imidazolecarboxamide <=> IMP. IMP + H2O <=> 1-(5'-Phosphoribosyl)-5-formamido-4-imidazolecarboxamide (R01127, EC 3.5.4.10). Catalysed by phosphoribosylaminoimidazolecarboxamide formyltransferase / IMP cyclohydrolase: purH.

[Guanine ribonucleotide biosynthesis, IMP => GDP,GTP (module M00050, complete in this genome)]
1. IMP => Xanthosine 5'-phosphate. IMP + NAD+ + H2O <=> Xanthosine 5'-phosphate + NADH + H+ (R01130, EC 1.1.1.205). Catalysed by IMP dehydrogenase: guaB (ACOJR9_13110).
2. Xanthosine 5'-phosphate => GMP. ATP + Xanthosine 5'-phosphate + Ammonia <=> AMP + Diphosphate + GMP (R01230, EC 6.3.5.2). Catalysed by GMP synthase (glutamine-hydrolysing): guaA (ACOJR9_13105). Alternatively: ATP + Xanthosine 5'-phosphate + L-Glutamine + H2O <=> AMP + Diphosphate + GMP + L-Glutamate (R01231, EC 6.3.5.2). Catalysed by GMP synthase (glutamine-hydrolysing): guaA.
3. GMP <=> GDP. ATP + GMP <=> ADP + GDP (R00332, EC 2.7.4.8). Catalysed by guanylate kinase: gmk (ACOJR9_01030).
4. GDP <=> GTP. ATP + GDP <=> ADP + GTP (R00330, EC 2.7.4.6). Catalysed by nucleoside-diphosphate kinase: ndk (ACOJR9_13165).

[Adenine ribonucleotide biosynthesis, IMP => ADP,ATP (module M00049, complete in this genome)]
1. IMP => N6-(1,2-Dicarboxyethyl)-AMP. GTP + IMP + L-Aspartate <=> GDP + Orthophosphate + N6-(1,2-Dicarboxyethyl)-AMP (R01135, EC 6.3.4.4). Catalysed by adenylosuccinate synthase: ACOJR9_02400.
2. N6-(1,2-Dicarboxyethyl)-AMP => AMP. N6-(1,2-Dicarboxyethyl)-AMP <=> Fumarate + AMP (R01083, EC 4.3.2.2). Catalysed by adenylosuccinate lyase: purB.
3. AMP <=> ADP. ATP + AMP <=> 2 ADP (R00127, EC 2.7.4.3). Catalysed by adenylate kinase: adk (ACOJR9_12520).
4. ADP <=> ATP. ATP + NDP <=> ADP + Nucleoside triphosphate (R00331, EC 2.7.4.6). Catalysed by nucleoside-diphosphate kinase: ndk.

[Deoxyribonucleotide biosynthesis, ADP/GDP/CDP/UDP => dATP/dGTP/dCTP/dUTP (module M00053, complete in this genome)]
1. ADP => dADP. dADP + Thioredoxin disulfide + H2O <=> Thioredoxin + ADP (R02017, EC 1.17.4.1). Catalysed by ribonucleoside-diphosphate reductase alpha chain: nrdA (ACOJR9_10215); ribonucleoside-diphosphate reductase beta chain: nrdB (ACOJR9_10220).
2. dADP <=> dATP. ATP + dADP <=> ADP + dATP (R01137, EC 2.7.4.6). Catalysed by nucleoside-diphosphate kinase: ndk.
3. New starting compound: GDP => dGDP. dGDP + Thioredoxin disulfide + H2O <=> GDP + Thioredoxin (R02019, EC 1.17.4.1). Catalysed by ribonucleoside-diphosphate reductase alpha chain: nrdA; ribonucleoside-diphosphate reductase beta chain: nrdB.
4. dGDP <=> dGTP. ATP + dGDP <=> ADP + dGTP (R01857, EC 2.7.4.6). Catalysed by nucleoside-diphosphate kinase: ndk.
5. New starting compound: CDP => dCDP. dCDP + Thioredoxin disulfide + H2O <=> Thioredoxin + CDP (R02024, EC 1.17.4.1). Catalysed by ribonucleoside-diphosphate reductase alpha chain: nrdA; ribonucleoside-diphosphate reductase beta chain: nrdB.
6. dCDP => dCTP. ATP + dCDP <=> ADP + dCTP (R02326, EC 2.7.4.6). Catalysed by nucleoside-diphosphate kinase: ndk.
7. New starting compound: UDP => dUDP. dUDP + Thioredoxin disulfide + H2O <=> Thioredoxin + UDP (R02018, EC 1.17.4.1). Catalysed by ribonucleoside-diphosphate reductase alpha chain: nrdA; ribonucleoside-diphosphate reductase beta chain: nrdB.
8. dUDP => dUTP. ATP + dUDP <=> ADP + dUTP (R02331, EC 2.7.4.6). Catalysed by nucleoside-diphosphate kinase: ndk.

[Guanine ribonucleotide degradation, GMP => Urate (module M00959, complete in this genome)]
1. GMP => Guanosine. GMP + H2O <=> Guanosine + Orthophosphate (R01227, EC 3.1.3.-). Catalysed by GMP/IMP 5'-nucleotidase: yrfG (ACOJR9_18350).
2. Guanosine <=> Guanine. Guanosine + Orthophosphate <=> Guanine + alpha-D-Ribose 1-phosphate (R02147, EC 2.4.2.1). Catalysed by purine-nucleoside/S-methyl-5'-thioadenosine phosphorylase / adenosine deaminase: pgeF (ACOJR9_12635); purine/pyrimidine-nucleoside phosphorylase: ACOJR9_05280.
3. Guanine => Xanthine. Guanine + H2O <=> Xanthine + Ammonia (R01676, EC 3.5.4.3). Catalysed by guanine deaminase: guaD (ACOJR9_07725).
4. Xanthine => Urate. Xanthine + NAD+ + H2O <=> Urate + NADH + H+ (R02103, EC 1.17.1.4). Catalysed by xanthine dehydrogenase small subunit: xdhA (ACOJR9_07750); xanthine dehydrogenase large subunit: xdhB (ACOJR9_07745).

[Adenine ribonucleotide degradation, AMP => Urate (module M00958, partly present)]
1. AMP => IMP. Reaction R00181.
2. IMP => Inosine. IMP + H2O <=> Inosine + Orthophosphate (R01126, EC 3.1.3.-). Catalysed by GMP/IMP 5'-nucleotidase: yrfG.
3. From the substrate of step 1: AMP => Adenosine. Reaction R00183.
4. Adenosine => Inosine. Adenosine + H2O <=> Inosine + Ammonia (R01560, EC 3.5.4.4). Catalysed by adenosine deaminase: ACOJR9_04250; purine-nucleoside/S-methyl-5'-thioadenosine phosphorylase / adenosine deaminase: pgeF.
5. Inosine <=> Hypoxanthine. Inosine + Orthophosphate <=> Hypoxanthine + alpha-D-Ribose 1-phosphate (R01863, EC 2.4.2.1). Catalysed by purine-nucleoside/S-methyl-5'-thioadenosine phosphorylase / adenosine deaminase: pgeF; purine/pyrimidine-nucleoside phosphorylase: ACOJR9_05280.
6. Hypoxanthine => Xanthine. Hypoxanthine + NAD+ + H2O <=> Xanthine + NADH + H+ (R01768, EC 1.17.1.4). Catalysed by xanthine dehydrogenase small subunit: xdhA; xanthine dehydrogenase large subunit: xdhB.
7. Xanthine => Urate. Reaction R02103 (xdhA, xdhB), as in step 4 of module M00959.

[Purine degradation, xanthine => urea (module M00546, partly present)]
1. Xanthine => Urate. Reaction R02103 (xdhA, xdhB), as in step 4 of module M00959.
2. Urate => 5-Hydroxyisourate. Reaction R02106 or R09514.
3. 5-Hydroxyisourate => 5-Hydroxy-2-oxo-4-ureido-2,5-dihydro-1H-imidazole-5-carboxylate. 5-Hydroxyisourate + H2O <=> 5-Hydroxy-2-oxo-4-ureido-2,5-dihydro-1H-imidazole-5-carboxylate (R06601, EC 3.5.2.17). Catalysed by 5-hydroxyisourate hydrolase: uraH (ACOJR9_07730).
4. 5-Hydroxy-2-oxo-4-ureido-2,5-dihydro-1H-imidazole-5-carboxylate => (S)-Allantoin. 5-Hydroxy-2-oxo-4-ureido-2,5-dihydro-1H-imidazole-5-carboxylate <=> (S)-Allantoin + CO2 (R06604, EC 4.1.1.97). Catalysed by 2-oxo-4-hydroxy-4-carboxy-5-ureidoimidazoline decarboxylase: uraD (ACOJR9_07735).
5. (S)-Allantoin <=> Allantoate. (S)-Allantoin + H2O <=> Allantoate (R02425, EC 3.5.2.5). Catalysed by allantoinase: puuE (ACOJR9_07760).
6. Allantoate <=> Urea. Reaction R02422.

[Further reactions]
- D-Ribose 5-phosphate => 5-Phospho-alpha-D-ribose 1-diphosphate. ATP + D-Ribose 5-phosphate <=> AMP + 5-Phospho-alpha-D-ribose 1-diphosphate (R01049, EC 2.7.6.1). Catalysed by ribose-phosphate pyrophosphokinase: ACOJR9_07420.
- 1-(5'-Phosphoribosyl)-5-amino-4-imidazolecarboxamide <=> 5-Amino-4-imidazolecarboxyamide. 1-(5'-Phosphoribosyl)-5-amino-4-imidazolecarboxamide + Diphosphate <=> 5-Amino-4-imidazolecarboxyamide + 5-Phospho-alpha-D-ribose 1-diphosphate (R04378, EC 2.4.2.7). Catalysed by adenine phosphoribosyltransferase: apt (ACOJR9_12555).
- AMP => Adenine. AMP + H2O <=> Adenine + D-Ribose 5-phosphate (R00182, EC 3.2.2.4). Catalysed by pyrimidine/purine-5'-nucleotide nucleosidase: ppnN (ACOJR9_04710).
- Adenine => Hypoxanthine. Adenine + H2O <=> Hypoxanthine + Ammonia (R01244, EC 3.5.4.2). Catalysed by adenine deaminase: ACOJR9_07775.
- dAMP <=> dADP. ATP + dAMP <=> ADP + dADP (R01547, EC 2.7.4.3). Catalysed by adenylate kinase: adk.
- dAMP <=> Deoxyadenosine. dAMP + H2O <=> Deoxyadenosine + Orthophosphate (R02088, EC 3.1.3.89). Catalysed by 5'-deoxynucleotidase: yfbR (ACOJR9_08620).
- Deoxyadenosine => Deoxyinosine. Deoxyadenosine + H2O <=> Deoxyinosine + Ammonia (R02556, EC 3.5.4.4). Catalysed by adenosine deaminase: ACOJR9_04250.
- AMP <=> Adenine. AMP + Diphosphate <=> Adenine + 5-Phospho-alpha-D-ribose 1-diphosphate (R00190, EC 2.4.2.7). Catalysed by adenine phosphoribosyltransferase: apt.
- Adenosine <=> Adenine. Adenosine + Orthophosphate <=> Adenine + alpha-D-Ribose 1-phosphate (R01561, EC 2.4.2.1). Catalysed by purine-nucleoside/S-methyl-5'-thioadenosine phosphorylase / adenosine deaminase: pgeF; purine/pyrimidine-nucleoside phosphorylase: ACOJR9_05280.
- Xanthosine <=> Xanthine. Xanthosine + Orthophosphate <=> Xanthine + alpha-D-Ribose 1-phosphate (R02297, EC 2.4.2.1). Catalysed by purine/pyrimidine-nucleoside phosphorylase: ACOJR9_05280.
- Allantoate => (S)-Ureidoglycine. Allantoate + H2O <=> (S)-Ureidoglycine + Ammonia + CO2 (R02423, EC 3.5.3.9). Catalysed by allantoate deiminase: ACOJR9_07810.
- Oxamate => Oxalate + Ammonia. Oxamate + H2O <=> Oxalate + Ammonia (R11617, EC 3.5.1.126). Catalysed by oxamate amidohydrolase: ACOJR9_07825.
- (S)-Ureidoglycine => Glycine + Oxalureate. (S)-Ureidoglycine + Glyoxylate <=> Glycine + Oxalureate (R10908, EC 2.6.1.112). Catalysed by (S)-ureidoglycine---glyoxylate transaminase: ACOJR9_07815.
- P1,P4-Bis(5'-adenosyl)tetraphosphate => ADP. P1,P4-Bis(5'-adenosyl)tetraphosphate + H2O <=> 2 ADP (R00125, EC 3.6.1.41). Catalysed by bis(5'-nucleosyl)-tetraphosphatase (symmetrical): ACOJR9_03610.
- ATP => AMP. ATP + H2O <=> AMP + Diphosphate (R00087, EC 3.6.1.9). Catalysed by nucleoside triphosphate diphosphatase: mazG (ACOJR9_03690).
- ATP => 3',5'-Cyclic AMP. ATP <=> 3',5'-Cyclic AMP + Diphosphate (R00089, EC 4.6.1.1). Catalysed by adenylate cyclase, class 1: ACOJR9_13930.
- 3',5'-Cyclic AMP => AMP. 3',5'-Cyclic AMP + H2O <=> AMP (R00191, EC 3.1.4.53). Catalysed by 3',5'-cyclic-AMP phosphodiesterase: ACOJR9_03155.
- dGTP => dGMP. dGTP + H2O <=> dGMP + Diphosphate (R01855, EC 3.6.1.-). Catalysed by XTP/dITP diphosphohydrolase: rdgB (ACOJR9_04460).
- dGMP <=> Deoxyguanosine. dGMP + H2O <=> Deoxyguanosine + Orthophosphate (R01968, EC 3.1.3.89). Catalysed by 5'-deoxynucleotidase: yfbR.
- dGMP <=> dGDP. ATP + dGMP <=> ADP + dGDP (R02090, EC 2.7.4.8). Catalysed by guanylate kinase: gmk.
- N6-Succino-2-amino-2'-deoxyadenylate => dZMP. N6-Succino-2-amino-2'-deoxyadenylate <=> dZMP + Fumarate (R12851, EC 4.3.2.2). Catalysed by adenylosuccinate lyase: purB.
- dZMP => dZDP. dZMP + ATP <=> dZDP + ADP (R12852, EC 2.7.4.8). Catalysed by guanylate kinase: gmk.
- dZDP => dZTP. dZDP + ATP <=> dZTP + ADP (R12853, EC 2.7.4.6). Catalysed by nucleoside-diphosphate kinase: ndk.
- dGTP => Deoxyguanosine. dGTP + H2O <=> Deoxyguanosine + Triphosphate (R01856, EC 3.1.5.1). Catalysed by dGTPase: ACOJR9_08615.
- GTP => GMP. GTP + H2O <=> GMP + Diphosphate (R00426, EC 3.6.1.9). Catalysed by nucleoside triphosphate diphosphatase: mazG.
- GTP => Guanosine 3'-diphosphate 5'-triphosphate. ATP + GTP <=> AMP + Guanosine 3'-diphosphate 5'-triphosphate (R00429, EC 2.7.6.5). Catalysed by GTP pyrophosphokinase: relA (ACOJR9_03685); GTP diphosphokinase / guanosine-3',5'-bis(diphosphate) 3'-diphosphatase: spoT (ACOJR9_01040).
- Guanosine 3'-diphosphate 5'-triphosphate <=> Guanosine 3',5'-bis(diphosphate). Guanosine 3'-diphosphate 5'-triphosphate + H2O <=> Guanosine 3',5'-bis(diphosphate) + Orthophosphate (R03409, EC 3.6.1.11, 3.6.1.40). Catalysed by exopolyphosphatase / guanosine-5'-triphosphate,3'-diphosphate pyrophosphatase: ACOJR9_02310, ppx (ACOJR9_03950).
- Guanosine 3',5'-bis(diphosphate) <=> GDP. Guanosine 3',5'-bis(diphosphate) + H2O <=> GDP + Diphosphate (R00336, EC 3.1.7.2). Catalysed by GTP diphosphokinase / guanosine-3',5'-bis(diphosphate) 3'-diphosphatase: spoT.
- GTP => 3',5'-Cyclic GMP. GTP <=> 3',5'-Cyclic GMP + Diphosphate (R00434, EC 4.6.1.1). Catalysed by adenylate cyclase, class 1: ACOJR9_13930.
- ITP => IDP. ITP + H2O <=> IDP + Orthophosphate (R00719, EC 3.6.1.73). Catalysed by inosine/xanthosine triphosphatase: yjjX (ACOJR9_18345).
- IDP <=> ITP. ATP + IDP <=> ADP + ITP (R00722, EC 2.7.4.6). Catalysed by nucleoside-diphosphate kinase: ndk.
- ITP => IMP. ITP + H2O <=> IMP + Diphosphate (R00720, EC 3.6.1.66). Catalysed by XTP/dITP diphosphohydrolase: rdgB; nucleoside triphosphate diphosphatase: mazG.
- ADP-ribose => D-Ribose 5-phosphate. ADP-ribose + H2O <=> AMP + D-Ribose 5-phosphate (R01054, EC 3.6.1.13, 3.6.1.-). Catalysed by ADP-ribose diphosphatase: nudF (ACOJR9_03145); ADP compounds hydrolase: nudE (ACOJR9_18355).
- alpha-D-Ribose 1-phosphate <=> D-Ribose 5-phosphate (R01057, EC 5.4.2.2). Catalysed by phosphoglucomutase: pgm (ACOJR9_07520).
- XTP => Xanthosine 5'-phosphate. XTP + H2O <=> Xanthosine 5'-phosphate + Diphosphate (R02720, EC 3.6.1.66). Catalysed by XTP/dITP diphosphohydrolase: rdgB.
- dIDP <=> dITP. ATP + dIDP <=> ADP + dITP (R03530, EC 2.7.4.6). Catalysed by nucleoside-diphosphate kinase: ndk.
- dITP => 2'-Deoxyinosine 5'-phosphate. dITP + H2O <=> 2'-Deoxyinosine 5'-phosphate + Diphosphate (R03531, EC 3.6.1.66). Catalysed by XTP/dITP diphosphohydrolase: rdgB.
- Sulfate => Adenylyl sulfate. ATP + Sulfate <=> Diphosphate + Adenylyl sulfate (R00529, EC 2.7.7.4). Catalysed by sulfate adenylyltransferase subunit 1: cysN (ACOJR9_05915); sulfate adenylyltransferase subunit 2: cysD (ACOJR9_05930).
- Adenylyl sulfate => 3'-Phosphoadenylyl sulfate. ATP + Adenylyl sulfate <=> ADP + 3'-Phosphoadenylyl sulfate (R00509, EC 2.7.1.25). Catalysed by adenylylsulfate kinase: cysC (ACOJR9_05925).

[Modules complete in this genome]
- De novo purine biosynthesis, PRPP + glutamine => IMP (M00048)
- Adenine ribonucleotide biosynthesis, IMP => ADP,ATP (M00049)
- Guanine ribonucleotide biosynthesis, IMP => GDP,GTP (M00050)
- Deoxyribonucleotide biosynthesis, ADP/GDP/CDP/UDP => dATP/dGTP/dCTP/dUTP (M00053)
- PRPP biosynthesis, ribose-5P => PRPP (M00005)
- Guanine ribonucleotide degradation, GMP => Urate (M00959)
